NAD Metabolism in Tissierella praeacuta DSM 18095
Subsystem of EMBL GEMs Tissierella praeacuta DSM 18095, a genome-scale metabolic model of Tissierella praeacuta DSM 18095. It holds 6 reactions and 5 genes.
The model file names no subsystems; reactions are grouped by the subsystem or pathway that their identifiers have in BiGG, VMH, KEGG or MetaCyc, so a group may be only a fragment of its pathway.

1. Nicotinate-mononucleotide adenylyltransferase (NADS2), EC 6.3.5.1
   ATP + Deamino-NAD+ + L-Glutamine + H2O -> AMP + L-Glutamate + H+ + NAD+ + Diphosphate  (cytosol)
   Genes: nadE [WP_072972791_1]

2. Nicotinamide ribonucleotide phosphohydrolase (NMNHYD), EC 3.1.3.5
   H2O + NMN -> Phosphate + N Ribosylnicotinamide C11H15N2O5  (cytosol)
   Genes: DYH41_RS01715 [WP_072975857_1] or surE [WP_072977450_1]

3. Purine nucleoside phosphorylase (PNP), EC 2.4.2.1
   Phosphate + N Ribosylnicotinamide C11H15N2O5 <-> H+ + Nicotinamide + Alpha-D-Ribose 1-phosphate  (cytosol)
   Genes: WP_072972094.1 or DYH41_RS00940 [WP_072974951_1]

4. Nucleotide phosphatase (NP1), EC 2.4.2.1
   H+ + Nicotinate + Alpha-D-Ribose 1-phosphate -> Phosphate + Nicotinate D-ribonucleoside  (cytosol)
   Genes: DYH41_RS00940 [WP_072974951_1]

5. Nicotinate D-ribonucleotide synthase (ATP) (NICRNS), EC 2.7.1.173
   ATP + Nicotinate D-ribonucleoside -> ADP + H+ + Nicotinate D-ribonucleotide  (cytosol)

6. 5'-nucleotidase (NT5C), EC 3.1.3.5
   H2O + Nicotinate D-ribonucleotide -> Phosphate + Nicotinate D-ribonucleoside  (cytosol)
   Genes: DYH41_RS01715 [WP_072975857_1] or surE [WP_072977450_1]